Protoheme biosynthesis in Limimaricola cinnabarinus LL-001

Class: Porphyrin-containing compound metabolism. Proteins placed by automatic annotation (unreviewed entries).

Sub-pathway: protoheme from protoporphyrin-IX
Step 1 of 1: protoporphyrin ferrochelatase (EC 4.98.1.1); coproporphyrin ferrochelatase (EC 4.99.1.9). Genes: hemH (MBELCI_0770, U3AIU1)
  heme b + 2 H(+) = protoporphyrin IX + Fe(2+) [RHEA:22584]
  Fe-coproporphyrin III + 2 H(+) = coproporphyrin III + Fe(2+) [RHEA:49572]
